MapMan bin: Protein biosynthesis > ribosome biogenesis > large ribosomal subunit (LSU) > LSU proteome > component RPL36
Species: Elaeis guineensis
Database: MapMan bin assignment (PLAZA 5.0)
Identifier: 17.1.2.1.37
Parent bin: Protein biosynthesis > ribosome biogenesis > large ribosomal subunit (LSU) > LSU proteome

Genes assigned to this bin (4):
- p5.00_sc00003_p0043
- p5.00_sc00069_p0081
- p5.00_sc00099_p0054
- p5.00_sc00200_p0003
